Organism: Serinus canaria. Proteins placed by automatic annotation (unreviewed entries).

Sub-pathway: protoheme from protoporphyrin-IX
Step 1 of 1: protoporphyrin ferrochelatase (EC 4.98.1.1). Genes: FECH (A0A8C9MJT0)
  heme b + 2 H(+) = protoporphyrin IX + Fe(2+) [RHEA:22584]

Pathway: protoheme biosynthesis (porphyrin-containing compound metabolism) in Serinus canaria.
